Hydrogen sulfide biosynthesis in Vibrio aerogenes CECT 7868

Class: Sulfur metabolism. Proteins placed by automatic annotation (unreviewed entries).

Sub-pathway: sulfite from sulfate
Step 1 of 3: sulfate adenylyltransferase (EC 2.7.7.4). Genes: cysN (VA7868_01205, A0A1M5XKC0), cysD (VA7868_01206, A0A1M5XKX4)
  sulfate + ATP + H(+) = adenosine 5'-phosphosulfate + diphosphate [RHEA:18133]
Step 2 of 3: adenylyl-sulfate kinase (EC 2.7.1.25). Genes: cysC (VA7868_01203, A0A1M5XKE8)
  adenosine 5'-phosphosulfate + ATP = 3'-phosphoadenylyl sulfate + ADP + H(+) [RHEA:24152]
Step 3 of 3: phosphoadenylyl-sulfate reductase (thioredoxin) (EC 1.8.4.8). Genes: cysH (VA7868_01925, A0A1M5YR78)
  [thioredoxin]-disulfide + sulfite + adenosine 3',5'-bisphosphate + 2 H(+) = [thioredoxin]-dithiol + 3'-phosphoadenylyl sulfate [RHEA:11724]

Sub-pathway: hydrogen sulfide from sulfite (NADPH route)
Step 1 of 1: assimilatory sulfite reductase (NADPH) (EC 1.8.1.2). Genes: cysJ_1 (VA7868_01923, A0A1M5YRC3), cysI (VA7868_01924, A0A1M5YRP3)
  hydrogen sulfide + 3 NADP(+) + 3 H2O = sulfite + 3 NADPH + 4 H(+) [RHEA:13801]
